MapMan bin: Protein homeostasis > protein quality control > ribosome-associated chaperone activities > molecular co-chaperone *(ZRF1)
Species: Solanum tuberosum
Database: MapMan bin assignment (Mercator4 v7, UniTato)
Identifier: 19.1.2.3
Parent bin: Protein homeostasis > protein quality control > ribosome-associated chaperone activities

Genes assigned to this bin (1):
- Soltu.DM.01G035880
